Organism: Sediminitomix flava. Proteins placed by automatic annotation (unreviewed entries).

Sub-pathway: D-alanine from L-alanine
Step 1 of 1: alanine racemase (EC 5.1.1.1). Genes: BC781_103533 (A0A315Z9S6)
  L-alanine = D-alanine [RHEA:20249]

Pathway: D-alanine biosynthesis (amino-acid biosynthesis) in Sediminitomix flava.
